MapMan bin: Vesicle trafficking > Golgi-ER retrograde trafficking > Coat protein I (COPI) coatomer machinery > coat protein complex > cargo adaptor F-subcomplex
Species: Eragrostis curvula
Database: MapMan bin assignment (PLAZA 5.0)
Identifier: 22.2.1.1.4
Parent bin: Vesicle trafficking > Golgi-ER retrograde trafficking > Coat protein I (COPI) coatomer machinery > coat protein complex
Child terms with annotated genes: Vesicle trafficking > Golgi-ER retrograde trafficking > Coat protein I (COPI) coatomer machinery > coat protein complex > cargo adaptor F-subcomplex > subunit beta (4); Vesicle trafficking > Golgi-ER retrograde trafficking > Coat protein I (COPI) coatomer machinery > coat protein complex > cargo adaptor F-subcomplex > subunit gamma (3); Vesicle trafficking > Golgi-ER retrograde trafficking > Coat protein I (COPI) coatomer machinery > coat protein complex > cargo adaptor F-subcomplex > subunit delta (3); Vesicle trafficking > Golgi-ER retrograde trafficking > Coat protein I (COPI) coatomer machinery > coat protein complex > cargo adaptor F-subcomplex > subunit zeta (5)

Vesicle trafficking > Golgi-ER retrograde trafficking > Coat protein I (COPI) coatomer machinery > coat protein complex > cargo adaptor F-subcomplex > subunit beta (4):
EJB05_32425, EJB05_29141, EJB05_29136, EJB05_51263

Vesicle trafficking > Golgi-ER retrograde trafficking > Coat protein I (COPI) coatomer machinery > coat protein complex > cargo adaptor F-subcomplex > subunit gamma (3):
EJB05_07430, EJB05_33991, EJB05_34002

Vesicle trafficking > Golgi-ER retrograde trafficking > Coat protein I (COPI) coatomer machinery > coat protein complex > cargo adaptor F-subcomplex > subunit delta (3):
EJB05_49658 EJB05_52131 EJB05_18663

Vesicle trafficking > Golgi-ER retrograde trafficking > Coat protein I (COPI) coatomer machinery > coat protein complex > cargo adaptor F-subcomplex > subunit zeta (5):
EJB05_18689, EJB05_35885, EJB05_44533, EJB05_52198, EJB05_56113
